Organism: Mus musculus
Source: Rat Genome Database Pathway Ontology annotations
Evidence codes: ISO sequence orthology

Genes annotated directly: ISO from SMPDB (5):
Aars1, Aars2, Agxt, Gpt, Pcx

Pathway: lactic acidosis pathway
An acidosis caused by alteration in lactic acid metabolism.
Identifier: PW:0002548
Parent terms: is a acidosis pathway
